# Inositol phosphate metabolism - Tenacibaculum platacis
KEGG pathway tplt00562
Organism: Tenacibaculum platacis (Prokaryotes > Bacteria > Bacteroidota > Tenacibaculum)
Projected from a reference pathway through KEGG orthologs, so not all of it need apply to this organism.
Only part of this genome's gene assignments is listed here.
Class: Metabolism > Carbohydrate metabolism

Reactions
* Glycerone phosphate => D-Glyceraldehyde 3-phosphate. D-Glyceraldehyde 3-phosphate <=> Glycerone phosphate (R01015, EC 5.3.1.1). Catalysed by triosephosphate isomerase (TIM): tpiA (T19A05C_3198).
